One subsystem of EMBL GEMs Microbulbifer marinus CGMCC 1 10657, a genome-scale metabolic model of Microbulbifer marinus CGMCC 1 10657: 62 reactions and 53 genes.
The model file names no subsystems; reactions are grouped by the subsystem or pathway that their identifiers have in BiGG, VMH, KEGG or MetaCyc, so a group may be only a fragment of its pathway.

1. Arabinose-5-phosphate isomerase, EC 5.3.1.13
   D-Ribulose 5-phosphate <=> D-Arabinose 5-phosphate  (cytosol)
   Genes: WP_091386250.1

2. N-acetylmuramate 6-phosphate hydrolase, EC 4.2.1.126
   N-acetylmuramate 6-phosphate + H2O => N-Acetyl-D-glucosamine 6-phosphate + D-Lactate  (cytosol)

3. N-acetylglucosamine-6-phosphate deacetylase, EC 3.5.1.25
   N-Acetyl-D-glucosamine 6-phosphate + H2O => Acetate + D-Glucosamine 6-phosphate  (cytosol)
   Genes: WP_091386356.1

4. Adenosine hydrolase, EC 3.2.2.8
   Adenosine + H2O => Adenine + D-Ribose  (cytosol)

5. Ribokinase, EC 2.7.1.15
   ATP + D-Ribose => ADP + H+ + Alpha-D-Ribose 5-phosphate  (cytosol)
   Genes: WP_091389421.1 or WP_091390378.1

6. Phosphopentomutase, EC 5.4.2, 5.4.2.2, 5.4.2.7
   Alpha-D-Ribose 1-phosphate <=> Alpha-D-Ribose 5-phosphate  (cytosol)
   Genes: WP_091391160.1

7. Alcohol dehydrogenase (glycerol), EC 1.1.1.72
   D-Glyceraldehyde + H+ + NADH <=> Glycerol + NAD+  (cytosol)
   Genes: WP_091386526.1 or WP_091390895.1

8. Glycerol kinase, EC 2.7.1.30
   ATP + Glycerol => ADP + Glycerol 3-phosphate + H+  (cytosol)
   Genes: WP_091391210.1

9. Glycerol-3-phosphate dehydrogenase (NADP), EC 1.1.1.94
   Glycerol 3-phosphate + NADP+ <=> Dihydroxyacetone phosphate + H+ + NADPH  (cytosol)
   Genes: WP_091385973.1

10. Alkaline phosphatase, EC 3.1.3.2
   Dihydroxyacetone phosphate + H2O => Dihydroxyacetone + Phosphate  (cytosol)
   Genes: WP_091387786.1

11. Alcohol dehydrogenase (butanol), EC 1.1.1, 1.1.1.-
   NAD+ + Butanol <=> Butanal + H+ + NADH  (cytosol)
   Genes: WP_091386526.1

12. Aldehyde dehydrogenase (butanal, NAD)
   Butanal + H2O + NAD+ => Butyrate (n-C4:0) + 2 H+ + NADH  (cytosol)
   Genes: WP_091384707.1

13. Aldehyde dehydrogenase (acetaldehyde, NAD), EC 1.2.1.5
   Acetaldehyde + H2O + NAD+ => Acetate + 2 H+ + NADH  (cytosol)
   Genes: WP_091383736.1 or WP_091384707.1 or WP_091390158.1

14. Allantoate amidohydrolase, EC 3.5.3.9
   Allantoate + 2 H+ + 2 H2O => CO2 + 2 Ammonium + (-)-Ureidoglycolate  (cytosol)
   Genes: WP_091390727.1

15. L-fucose isomerase, EC 5.3.1.3
   D Arabinose <=> D-Ribulose  (cytosol)
   Genes: WP_091391230.1

16. L-arabinose isomerase, EC 5.3.1.4
   L-Arabinose <=> L-Ribulose  (cytosol)

17. L-ribulokinase (L-ribulose), EC 2.7.1.16
   ATP + L-Ribulose => ADP + H+ + L-Ribulose 5-phosphate  (cytosol)

18. L-ribulose-phosphate 4-epimerase, EC 5.1.3.4
   L-Ribulose 5-phosphate <=> D-Xylulose 5-phosphate  (cytosol)
   Genes: WP_091388666.1

19. Arginine deiminase, EC 3.5.3.6
   L-Arginine + H2O => L-Citrulline + Ammonium  (cytosol)
   Genes: WP_091386217.1 or WP_091390019.1

20. 3,5-cyclic-nucleotide phosphodiesterase
   H2O + Cyclic diguanosine monophosphate => H+ + 5-Phosphoguanylyl(3->5)guanosine  (cytosol)
   Genes: WP_091386556.1 or WP_091388454.1 or WP_091388482.1 or WP_091389322.1 or WP_091389752.1 or WP_091390808.1

21. 2,4-dihydroxyhept-2-ene-1,7-dioic acid aldolase, EC 4.1.2.52
   2,4-Dihydroxyhept-2-enedioate => Pyruvate + Succinic semialdehyde  (cytosol)

22. Methylisocitrate lyase, EC 4.1.3.30
   Methylisocitrate <=> Pyruvate + Succinate  (cytosol)
   Genes: WP_091384544.1

23. 3-oxoacid CoA-transferase (Succinyl-CoA: 3-methylbutanoate)
   Succinyl-CoA + 3-Methylbutanoic acid <=> Succinate + Isovaleryl-CoA  (cytosol)
   Genes: WP_091384926.1

24. 4-methyl-2-oxopentaoate dehydrogenase (ferredoxin)
   4-Methyl-2-oxopentanoate + CoA + Ferredoxin (oxidized form 4:2) <=> CO2 + H+ + Isovaleryl-CoA + Ferredoxin (reduced form 4:2)  (cytosol)

25. 3-methyl-2-oxobutanoate dehydrogenase (ferredoxin)
   3-Methyl-2-oxobutanoate + CoA + Ferredoxin (oxidized form 4:2) <=> CO2 + H+ + Isobutyryl-CoA + Ferredoxin (reduced form 4:2)  (cytosol)

26. Propanoyl-CoA: succinate CoA-transferase, EC 2.8.3.1
   Propanoyl-CoA + Succinate => Propionate (n-C3:0) + Succinyl-CoA  (cytosol)
   Genes: WP_091384926.1

27. Acetate-CoA ligase (ADP-forming), EC 6.2.1.13
   ATP + CoA + Propionate (n-C3:0) => ADP + Phosphate + Propanoyl-CoA  (cytosol)
   Genes: WP_091387037.1

28. 2-methylcitrate synthase, EC 2.3.3.5
   H2O + Oxaloacetate + Propanoyl-CoA => 2-Methylcitrate + CoA + H+  (cytosol)
   Genes: WP_091384547.1

29. 2-methylcitrate dehydratase, EC 4.2.1.79
   2-Methylcitrate => Cis-2-Methylaconitate + H2O  (cytosol)
   Genes: WP_091384587.1

30. 2-methylisocitrate dehydratase, EC 4.2.1.99
   Cis-2-Methylaconitate + H2O <=> Methylisocitrate  (cytosol)
   Genes: WP_091384253.1 or WP_091384550.1 or WP_091387097.1

31. Phosphate acetyltransferase, EC 2.3.1.8
   Phosphate + Propanoyl-CoA => CoA + Propanoyl phosphate  (cytosol)
   Genes: WP_091384925.1

32. Propionate kinase, EC 2.7.2.15
   ADP + Propanoyl phosphate <=> ATP + Propionate (n-C3:0)  (cytosol)

33. Deoxyribokinase, EC 2.7.1.15
   ATP + Deoxyribose => 2-Deoxy-D-ribose 5-phosphate + ADP + H+  (cytosol)
   Genes: WP_091389421.1 or WP_091390378.1

34. Phosphopentomutase 2 (deoxyribose), EC 5.4.2.7
   2-Deoxy-D-ribose 1-phosphate <=> 2-Deoxy-D-ribose 5-phosphate  (cytosol)

35. Fatty acid oxidation (Butanoyl-CoA )
   Butanoyl-CoA + FAD + H2O + NAD+ => Acetoacetyl-CoA + FADH2 + H+ + NADH  (cytosol)
   Genes: WP_091384047.1 and WP_091384930.1

36. Formyl-CoA Transferase, EC 2.8.3.16
   Formyl-CoA + Oxalate <=> Formate + Oxalyl-CoA  (cytosol)
   Genes: WP_091385104.1

37. Fructose-1-phosphate kinase, EC 2.7.1.56
   ATP + D-Fructose 1-phosphate => ADP + D-Fructose 1,6-bisphosphate + H+  (cytosol)
   Genes: WP_091389421.1

38. A-galactosidase (melibiose), EC 3.2.1.22
   H2O + Melibiose => D-Galactose + D-Glucose  (cytosol)
   Genes: WP_091387154.1

39. Galactokinase, EC 2.7.1.6
   ATP + D-Galactose <=> ADP + Alpha-D-Galactose 1-phosphate + H+  (cytosol)

40. UDPglucose--hexose-1-phosphate uridylyltransferase, EC 2.7.7.12
   Alpha-D-Galactose 1-phosphate + UDPglucose <=> D-Glucose 1-phosphate + UDPgalactose  (cytosol)

41. Phosphoglucomutase, EC 5.4.2.5
   D-Glucose 1-phosphate <=> D-Glucose 6-phosphate  (cytosol)
   Genes: WP_091387524.1 or WP_091391160.1

42. UDPglucose 4-epimerase, EC 5.1.3.2
   UDPglucose <=> UDPgalactose  (cytosol)
   Genes: WP_091383999.1 or WP_091384581.1 or WP_091385438.1 or WP_091390469.1

43. Xylose isomerase, EC 5.3.1.5
   D-Glucose <=> D-Fructose  (cytosol)

44. Hydroxypyruvate reductase (NADH), EC 1.1.1.81
   H+ + Hydroxypyruvate + NADH => (R)-Glycerate + NAD+  (cytosol)
   Genes: WP_091385615.1 or WP_091389909.1

45. B-galactosidase, EC 3.2.1.23
   H2O + Lactose => D-Galactose + D-Glucose  (cytosol)
   Genes: WP_091386465.1

46. B-galactosidase, EC 3.2.1.23
   H2O + Lactose => D-Galactose + D-Glucose  (periplasm)
   Genes: WP_091386465.1

47. Lactaldehyde dehydrogenase, EC 1.2.1.22
   H2O + L-Lactaldehyde + NAD+ => 2 H+ + L-Lactate + NADH  (cytosol)
   Genes: WP_091384707.1

48. Lacaldehyde reductase (S-propane-1,2-diol forming), EC 1.1.1.77
   H+ + L-Lactaldehyde + NADH <=> (S)-Propane-1,2-diol + NAD+  (cytosol)
   Genes: WP_091390158.1

49. Maltodextrin glucosidase (maltoheptaose), EC 3.2.1.20
   H2O + Maltoheptaose => D-Glucose + Maltohexaose  (cytosol)
   Genes: WP_091387154.1 or WP_091388577.1

50. Maltodextrin glucosidase (maltohexaose), EC 3.2.1.20
   H2O + Maltohexaose => D-Glucose + Maltopentaose  (cytosol)
   Genes: WP_091387154.1 or WP_091388577.1

51. Maltodextrin glucosidase (maltopentaose), EC 3.2.1.74
   H2O + Maltopentaose => D-Glucose + Maltotetraose  (cytosol)
   Genes: WP_091387154.1 or WP_091388577.1

52. Maltodextrin glucosidase (maltotetraose)
   H2O + Maltotetraose => D-Glucose + Maltotriose  (cytosol)
   Genes: WP_091387154.1 or WP_091388577.1

53. Maltodextrin glucosidase (maltotriose), EC 3.2.1.20
   H2O + Maltotriose => D-Glucose + Maltose  (cytosol)
   Genes: WP_091387154.1 or WP_091388577.1

54. Maltose trehalose isomerase, EC 5.4.99.16
   Trehalose <=> Maltose  (cytosol)
   Genes: WP_091385907.1 or WP_091387152.1

55. Methylmalonyl-CoA decarboxylase, EC 4.1.1.9
   H+ + (S)-Methylmalonyl-CoA => CO2 + Propanoyl-CoA  (cytosol)

56. Phosphoglycolate phosphatase, EC 3.1.3.18
   2-Phosphoglycolate + H2O => Glycolate + Phosphate  (cytosol)
   Genes: WP_091384990.1 or WP_091385469.1

57. Phosphomannomutase, EC 5.4.2.8
   D-Mannose 1-phosphate <=> D-Mannose 6-phosphate  (cytosol)
   Genes: WP_091388649.1 or WP_091391160.1

58. Sucrose hydrolyzing enzyme, EC 3.2.1.48
   H2O + Sucrose => D-Fructose + D-Glucose  (cytosol)
   Genes: WP_091388577.1

59. Gamma-glutamyl-gamma aminobutyric acid dehydrogenase, EC 1.2.1.-
   Gamma-glutamyl-gamma-butyraldehyde + H2O + NADP+ <=> Gamma-glutamyl-gamma aminobutyric acid + 2 H+ + NADPH  (cytosol)

60. Gamma-glutamyl-gamma-aminobutyric acid hydrolase, EC 3.5.1.94
   Gamma-glutamyl-gamma aminobutyric acid + H2O => 4-Aminobutanoate + L-Glutamate  (cytosol)

61. Gamma glutamyl putrescine synthase, EC 6.3.1.11
   ATP + L-Glutamate + Putrescine => ADP + Gamma-glutamyl-putrescine + H+ + Phosphate  (cytosol)
   Genes: WP_091385501.1

62. Gamma glutamyl putrescine oxidase
   Gamma-glutamyl-putrescine + H2O + O2 => Gamma-glutamyl-gamma-butyraldehyde + Hydrogen peroxide + Ammonium  (cytosol)
   Genes: WP_091384951.1

Genes: WP_091386250.1, WP_091387037.1, WP_091386356.1, WP_091386526.1, WP_091390895.1, WP_091383736.1, WP_091384707.1, WP_091390158.1, WP_091387786.1, WP_091390727.1, WP_091391230.1, WP_091386217.1, WP_091390019.1, WP_091386556.1, WP_091388454.1, WP_091388482.1, WP_091389322.1, WP_091389752.1, WP_091390808.1, WP_091389421.1, WP_091390378.1, WP_091384047.1, WP_091384930.1, WP_091385104.1, WP_091385973.1, WP_091387154.1, WP_091384951.1, WP_091385501.1, WP_091391210.1, WP_091385615.1, WP_091389909.1, WP_091386465.1, WP_091384587.1, WP_091384544.1, WP_091384547.1, WP_091384253.1, WP_091384550.1, WP_091387097.1, WP_091388577.1, WP_091385907.1, WP_091387152.1, WP_091384926.1, WP_091384990.1, WP_091385469.1, WP_091387524.1, WP_091391160.1, WP_091388649.1, WP_091384925.1, WP_091388666.1, WP_091383999.1, WP_091384581.1, WP_091385438.1, WP_091390469.1

Subsystem: Alternate Carbon Metabolism